snap_masked-scaffold3590-abinit-gene-0.14 targets
Eragrostis tef, PlantRegMap

Method: promoter scan with the factor's binding motif, no further support

Genes with the motif in their promoter (342):
augustus_masked-C8357725-abinit-gene-0.0, augustus_masked-scaffold1020-abinit-gene-0.4, augustus_masked-scaffold1042-abinit-gene-0.4, augustus_masked-scaffold1052-abinit-gene-0.0, augustus_masked-scaffold10714-abinit-gene-0.0, augustus_masked-scaffold10996-abinit-gene-0.7, augustus_masked-scaffold174-abinit-gene-0.1, augustus_masked-scaffold176-abinit-gene-0.3, augustus_masked-scaffold1996-abinit-gene-0.11, augustus_masked-scaffold2264-abinit-gene-0.10, augustus_masked-scaffold2617-abinit-gene-0.0, augustus_masked-scaffold2696-abinit-gene-0.3, augustus_masked-scaffold2776-abinit-gene-1.2, augustus_masked-scaffold2986-abinit-gene-0.1, augustus_masked-scaffold3308-abinit-gene-1.9, augustus_masked-scaffold4255-abinit-gene-0.7, augustus_masked-scaffold4414-abinit-gene-0.0, augustus_masked-scaffold5601-abinit-gene-1.9, augustus_masked-scaffold6255-abinit-gene-1.6, augustus_masked-scaffold6425-abinit-gene-3.1, augustus_masked-scaffold848-abinit-gene-0.3, augustus_masked-scaffold9992-abinit-gene-0.10, maker-C8424857-augustus-gene-0.2, maker-scaffold100-snap-gene-1.60, maker-scaffold1003-snap-gene-1.41,
maker-scaffold1008-snap-gene-2.26, maker-scaffold103-augustus-gene-1.20, maker-scaffold10493-augustus-gene-0.9, maker-scaffold1083-snap-gene-1.51, maker-scaffold1093-snap-gene-0.45, maker-scaffold1130-augustus-gene-1.24, maker-scaffold11427-snap-gene-0.44, maker-scaffold11450-augustus-gene-0.38, maker-scaffold1153-snap-gene-1.36, maker-scaffold1192-augustus-gene-0.16, maker-scaffold1197-snap-gene-0.47, maker-scaffold1239-augustus-gene-1.16, maker-scaffold12566-snap-gene-0.20, maker-scaffold12566-snap-gene-0.21, maker-scaffold12706-snap-gene-0.54, maker-scaffold1272-augustus-gene-1.37, maker-scaffold1278-snap-gene-3.23, maker-scaffold1280-snap-gene-1.44, maker-scaffold1281-snap-gene-3.42, maker-scaffold1292-snap-gene-1.50, maker-scaffold1314-snap-gene-3.59, maker-scaffold13167-snap-gene-0.14, maker-scaffold1325-snap-gene-0.29, maker-scaffold1365-augustus-gene-1.55, maker-scaffold13736-augustus-gene-0.5,
maker-scaffold13803-snap-gene-0.33, maker-scaffold140-snap-gene-1.18, maker-scaffold1405-augustus-gene-1.46, maker-scaffold14136-snap-gene-0.0, maker-scaffold1429-augustus-gene-3.20, maker-scaffold1430-augustus-gene-1.8, maker-scaffold1490-snap-gene-3.40, maker-scaffold14962-snap-gene-0.6, maker-scaffold1504-augustus-gene-0.31, maker-scaffold1510-augustus-gene-1.40, maker-scaffold1510-snap-gene-1.43, maker-scaffold1533-snap-gene-0.22, maker-scaffold1536-augustus-gene-2.43, maker-scaffold1543-augustus-gene-0.28, maker-scaffold1580-augustus-gene-0.26, maker-scaffold15928-augustus-gene-0.14, maker-scaffold15942-snap-gene-0.24, maker-scaffold1629-snap-gene-1.63, maker-scaffold165-augustus-gene-0.34, maker-scaffold16660-snap-gene-0.3, maker-scaffold1668-snap-gene-0.47, maker-scaffold1675-snap-gene-0.32, maker-scaffold1676-augustus-gene-0.30, maker-scaffold1728-augustus-gene-0.39, maker-scaffold173-snap-gene-0.30,
maker-scaffold1753-augustus-gene-1.21, maker-scaffold18-snap-gene-0.29, maker-scaffold1809-augustus-gene-0.31, maker-scaffold1825-augustus-gene-1.23, maker-scaffold1825-snap-gene-0.30, maker-scaffold184-snap-gene-1.28, maker-scaffold18640-augustus-gene-0.2, maker-scaffold1951-augustus-gene-1.24, maker-scaffold1953-augustus-gene-0.43, maker-scaffold1980-snap-gene-1.38, maker-scaffold200-snap-gene-0.44, maker-scaffold2021-augustus-gene-1.30, maker-scaffold2029-augustus-gene-1.15, maker-scaffold2045-augustus-gene-0.38, maker-scaffold2046-augustus-gene-1.38, maker-scaffold2063-snap-gene-1.35, maker-scaffold2112-augustus-gene-1.34, maker-scaffold214-augustus-gene-1.38, maker-scaffold2175-augustus-gene-0.37, maker-scaffold2199-snap-gene-0.34, maker-scaffold2219-snap-gene-0.43, maker-scaffold22236-snap-gene-0.2, maker-scaffold2242-augustus-gene-1.16, maker-scaffold2247-snap-gene-0.15, maker-scaffold2256-augustus-gene-0.31,
maker-scaffold2326-snap-gene-0.38, maker-scaffold2348-snap-gene-0.19, maker-scaffold2355-augustus-gene-0.23, maker-scaffold2369-augustus-gene-0.31, maker-scaffold2381-augustus-gene-1.23, maker-scaffold2461-snap-gene-0.33, maker-scaffold2477-augustus-gene-1.26, maker-scaffold2481-snap-gene-0.34, maker-scaffold2540-augustus-gene-0.38, maker-scaffold2546-snap-gene-0.28, maker-scaffold2580-snap-gene-0.31, maker-scaffold2615-snap-gene-3.58, maker-scaffold2649-augustus-gene-0.14, maker-scaffold2670-snap-gene-1.29, maker-scaffold2685-snap-gene-0.5, maker-scaffold2695-snap-gene-0.39, maker-scaffold2700-snap-gene-0.30, maker-scaffold2717-augustus-gene-1.23, maker-scaffold2726-augustus-gene-0.28, maker-scaffold2790-augustus-gene-0.36, maker-scaffold2790-augustus-gene-0.38, maker-scaffold2871-augustus-gene-2.38, maker-scaffold2913-augustus-gene-3.33, maker-scaffold2914-snap-gene-1.62, maker-scaffold2926-snap-gene-1.22,
maker-scaffold2938-augustus-gene-1.59, maker-scaffold2964-augustus-gene-1.43, maker-scaffold297-augustus-gene-0.35, maker-scaffold3020-augustus-gene-0.28, maker-scaffold3042-augustus-gene-0.41, maker-scaffold305-augustus-gene-1.27, maker-scaffold3061-snap-gene-0.37, maker-scaffold3091-snap-gene-0.49, maker-scaffold3120-augustus-gene-0.25, maker-scaffold3153-augustus-gene-1.35, maker-scaffold3178-snap-gene-0.23, maker-scaffold3194-snap-gene-0.34, maker-scaffold320-snap-gene-0.29, maker-scaffold322-augustus-gene-0.28, maker-scaffold3236-snap-gene-0.17, maker-scaffold3280-augustus-gene-1.30, maker-scaffold3295-snap-gene-0.8, maker-scaffold3345-augustus-gene-0.30, maker-scaffold3368-augustus-gene-1.31, maker-scaffold3412-augustus-gene-2.36, maker-scaffold3412-snap-gene-0.33, maker-scaffold3413-snap-gene-0.44, maker-scaffold3426-augustus-gene-0.17, maker-scaffold3435-augustus-gene-0.33, maker-scaffold3542-augustus-gene-0.18,
maker-scaffold3569-augustus-gene-1.28, maker-scaffold3578-snap-gene-3.36, maker-scaffold3586-augustus-gene-0.18, maker-scaffold36-augustus-gene-0.37, maker-scaffold3662-augustus-gene-0.12, maker-scaffold3668-augustus-gene-0.24, maker-scaffold3674-augustus-gene-1.31, maker-scaffold3706-augustus-gene-0.30, maker-scaffold371-snap-gene-2.36, maker-scaffold3724-snap-gene-1.41, maker-scaffold3774-snap-gene-2.44, maker-scaffold3813-snap-gene-1.16, maker-scaffold3829-augustus-gene-0.49, maker-scaffold3878-snap-gene-0.29, maker-scaffold396-augustus-gene-1.34, maker-scaffold3973-snap-gene-1.42, maker-scaffold3973-snap-gene-1.44, maker-scaffold4037-augustus-gene-1.37, maker-scaffold4056-snap-gene-0.19, maker-scaffold409-augustus-gene-0.37, maker-scaffold4103-augustus-gene-2.43, maker-scaffold4116-snap-gene-1.45, maker-scaffold4120-snap-gene-0.5, maker-scaffold4172-augustus-gene-0.30, maker-scaffold4194-augustus-gene-4.10,
maker-scaffold4231-snap-gene-0.25, maker-scaffold4252-augustus-gene-0.46, maker-scaffold4252-augustus-gene-1.20, maker-scaffold4252-snap-gene-0.52, maker-scaffold4264-snap-gene-0.32, maker-scaffold433-augustus-gene-2.54, maker-scaffold435-augustus-gene-1.37, maker-scaffold4404-augustus-gene-0.24, maker-scaffold445-snap-gene-0.27, maker-scaffold4484-snap-gene-0.35, maker-scaffold4515-augustus-gene-0.30, maker-scaffold4537-snap-gene-0.30, maker-scaffold4636-augustus-gene-1.48, maker-scaffold466-augustus-gene-0.33, maker-scaffold4685-augustus-gene-0.37, maker-scaffold4723-snap-gene-1.46, maker-scaffold4784-augustus-gene-1.12, maker-scaffold490-augustus-gene-1.34, maker-scaffold4915-augustus-gene-0.16, maker-scaffold4924-augustus-gene-1.32, maker-scaffold4926-augustus-gene-0.29, maker-scaffold493-augustus-gene-1.41, maker-scaffold498-augustus-gene-0.30, maker-scaffold501-snap-gene-1.33, maker-scaffold5018-snap-gene-1.43,
maker-scaffold5062-snap-gene-2.57, maker-scaffold5068-snap-gene-0.27, maker-scaffold5153-augustus-gene-0.46, maker-scaffold5153-augustus-gene-1.13, maker-scaffold521-augustus-gene-0.23, maker-scaffold525-snap-gene-3.51, maker-scaffold53-augustus-gene-1.15, maker-scaffold5344-snap-gene-0.13, maker-scaffold5348-augustus-gene-0.26, maker-scaffold5417-snap-gene-0.43, maker-scaffold5458-augustus-gene-0.31, maker-scaffold5477-augustus-gene-0.29, maker-scaffold55-snap-gene-1.40, maker-scaffold552-snap-gene-1.35, maker-scaffold5550-augustus-gene-0.32, maker-scaffold5601-augustus-gene-0.35, maker-scaffold5601-snap-gene-2.45, maker-scaffold5643-snap-gene-0.27, maker-scaffold5730-augustus-gene-0.36, maker-scaffold5731-snap-gene-0.52, maker-scaffold5768-augustus-gene-1.26, maker-scaffold578-snap-gene-0.20, maker-scaffold5913-augustus-gene-2.36, maker-scaffold6002-snap-gene-0.17, maker-scaffold604-augustus-gene-1.27,
maker-scaffold6095-snap-gene-0.41, maker-scaffold62-augustus-gene-0.35, maker-scaffold624-augustus-gene-0.42, maker-scaffold6245-augustus-gene-1.22, maker-scaffold6266-augustus-gene-0.24, maker-scaffold633-snap-gene-2.29, maker-scaffold6409-augustus-gene-0.33, maker-scaffold6459-augustus-gene-0.27, maker-scaffold6476-snap-gene-0.38, maker-scaffold6549-snap-gene-0.44, maker-scaffold6551-snap-gene-0.36, maker-scaffold6624-augustus-gene-0.18, maker-scaffold664-augustus-gene-3.34, maker-scaffold6665-snap-gene-0.15, maker-scaffold6799-augustus-gene-0.23, maker-scaffold6812-augustus-gene-2.24, maker-scaffold684-augustus-gene-1.12, maker-scaffold6969-snap-gene-0.42, maker-scaffold7008-augustus-gene-0.6, maker-scaffold708-augustus-gene-0.31, maker-scaffold708-snap-gene-0.38, maker-scaffold7082-augustus-gene-0.14, maker-scaffold7124-snap-gene-0.24, maker-scaffold7243-augustus-gene-1.28, maker-scaffold7245-augustus-gene-1.16,
maker-scaffold7250-snap-gene-0.24, maker-scaffold7250-snap-gene-0.25, maker-scaffold7268-augustus-gene-0.46, maker-scaffold727-snap-gene-0.35, maker-scaffold733-snap-gene-1.19, maker-scaffold7373-snap-gene-0.23, maker-scaffold7375-augustus-gene-0.10, maker-scaffold7398-snap-gene-0.41, maker-scaffold7405-augustus-gene-0.10, maker-scaffold7553-snap-gene-0.33, maker-scaffold759-augustus-gene-1.34, maker-scaffold759-snap-gene-1.37, maker-scaffold7646-augustus-gene-0.19, maker-scaffold7686-snap-gene-1.56, maker-scaffold770-augustus-gene-0.43, maker-scaffold7784-snap-gene-0.11, maker-scaffold781-augustus-gene-0.28, maker-scaffold7823-snap-gene-0.42, maker-scaffold7856-augustus-gene-1.34, maker-scaffold7856-snap-gene-0.36, maker-scaffold7873-snap-gene-0.2, maker-scaffold7892-snap-gene-0.46, maker-scaffold7968-augustus-gene-1.34, maker-scaffold7986-augustus-gene-0.19, maker-scaffold8031-augustus-gene-0.17,
maker-scaffold8069-augustus-gene-0.11, maker-scaffold8130-augustus-gene-0.9, maker-scaffold82-snap-gene-2.45, maker-scaffold843-snap-gene-0.28, maker-scaffold8501-augustus-gene-0.4, maker-scaffold854-snap-gene-0.41, maker-scaffold8601-snap-gene-1.11, maker-scaffold8624-snap-gene-0.20, maker-scaffold865-snap-gene-1.7, maker-scaffold8772-augustus-gene-0.18, maker-scaffold879-augustus-gene-1.36, maker-scaffold883-augustus-gene-2.40, maker-scaffold8891-snap-gene-0.37, maker-scaffold8891-snap-gene-0.45, maker-scaffold9013-snap-gene-0.29, maker-scaffold902-augustus-gene-0.40, maker-scaffold9182-augustus-gene-0.36, maker-scaffold9280-augustus-gene-0.15, maker-scaffold9423-augustus-gene-0.48, maker-scaffold954-augustus-gene-0.41, maker-scaffold955-snap-gene-1.51, maker-scaffold9617-snap-gene-0.17, maker-scaffold9656-augustus-gene-0.7, maker-scaffold9657-snap-gene-0.14, maker-scaffold9725-snap-gene-0.29,
maker-scaffold9823-augustus-gene-0.15, maker-scaffold9839-augustus-gene-0.27, maker-scaffold991-augustus-gene-0.24, maker-scaffold9910-augustus-gene-0.15, snap_masked-scaffold1051-abinit-gene-0.46, snap_masked-scaffold1211-abinit-gene-0.27, snap_masked-scaffold1215-abinit-gene-0.15, snap_masked-scaffold1239-abinit-gene-0.17, snap_masked-scaffold12539-abinit-gene-0.9, snap_masked-scaffold12897-abinit-gene-0.9, snap_masked-scaffold1456-abinit-gene-1.17, snap_masked-scaffold1575-abinit-gene-0.7, snap_masked-scaffold1665-abinit-gene-0.15, snap_masked-scaffold190-abinit-gene-0.16, snap_masked-scaffold194-abinit-gene-0.25, snap_masked-scaffold194-abinit-gene-0.9, snap_masked-scaffold1980-abinit-gene-0.24, snap_masked-scaffold2156-abinit-gene-0.19, snap_masked-scaffold2217-abinit-gene-0.20, snap_masked-scaffold2684-abinit-gene-1.15, snap_masked-scaffold2957-abinit-gene-0.11, snap_masked-scaffold2972-abinit-gene-1.33, snap_masked-scaffold345-abinit-gene-1.16, snap_masked-scaffold356-abinit-gene-1.14, snap_masked-scaffold3854-abinit-gene-1.11,
snap_masked-scaffold4186-abinit-gene-0.23, snap_masked-scaffold4210-abinit-gene-0.23, snap_masked-scaffold4327-abinit-gene-0.19, snap_masked-scaffold4349-abinit-gene-2.18, snap_masked-scaffold4438-abinit-gene-0.18, snap_masked-scaffold4814-abinit-gene-0.17, snap_masked-scaffold500-abinit-gene-0.22, snap_masked-scaffold504-abinit-gene-2.28, snap_masked-scaffold525-abinit-gene-3.14, snap_masked-scaffold546-abinit-gene-0.25, snap_masked-scaffold553-abinit-gene-4.22, snap_masked-scaffold6229-abinit-gene-1.18, snap_masked-scaffold6231-abinit-gene-0.20, snap_masked-scaffold6382-abinit-gene-0.11, snap_masked-scaffold7899-abinit-gene-0.7, snap_masked-scaffold8084-abinit-gene-0.11, snap_masked-scaffold925-abinit-gene-4.4
